# Tyrosine metabolism - Hypericibacter terrae
KEGG pathway htq00350
Organism: Hypericibacter terrae (Prokaryotes > Bacteria > Alphaproteobacteria > Hypericibacter)
Projected from a reference pathway through KEGG orthologs, so not all of it need apply to this organism.
Class: Metabolism > Amino acid metabolism

Tyrosine degradation, tyrosine => homogentisate (module M00044, partly present)
1. L-Tyrosine <=> 3-(4-Hydroxyphenyl)pyruvate. L-Tyrosine + 2-Oxoglutarate <=> 3-(4-Hydroxyphenyl)pyruvate + L-Glutamate (R00734, EC 2.6.1.1, 2.6.1.9). Catalysed by aspartate aminotransferase: aatA (FRZ44_09980), FRZ44_50280; histidinol-phosphate aminotransferase: hisC (FRZ44_46590).
2. 3-(4-Hydroxyphenyl)pyruvate => Homogentisate. 3-(4-Hydroxyphenyl)pyruvate + Oxygen <=> Homogentisate + CO2 (R02521, EC 1.13.11.27). Catalysed by 4-hydroxyphenylpyruvate dioxygenase: hppD (FRZ44_12680).
3. Homogentisate => 4-Maleylacetoacetate. Homogentisate + Oxygen <=> 4-Maleylacetoacetate (R02519, EC 1.13.11.5). Catalysed by homogentisate 1,2-dioxygenase: FRZ44_31400.
4. 4-Maleylacetoacetate => 4-Fumarylacetoacetate. Reaction R03181. No gene is listed for this step.
5. 4-Fumarylacetoacetate => Acetoacetate + Fumarate. Acetoacetate + Fumarate <=> 4-Fumarylacetoacetate + H2O (R01364, EC 3.7.1.2). Catalysed by fumarylacetoacetate (FAA) hydrolase: FRZ44_31410.

Further reactions
3,4-Dihydroxyphenylacetate <=> 2-Hydroxy-5-carboxymethylmuconate semialdehyde. 3,4-Dihydroxyphenylacetate + Oxygen <=> 2-Hydroxy-5-carboxymethylmuconate semialdehyde (R03303, EC 1.13.11.15). Catalysed by 3,4-dihydroxyphenylacetate 2,3-dioxygenase: FRZ44_17520.
3,4-Dihydroxy-L-phenylalanine => Dopamine. 3,4-Dihydroxy-L-phenylalanine <=> Dopamine + CO2 (R02080, EC 4.1.1.28). Catalysed by aromatic-L-amino-acid/L-tryptophan decarboxylase: FRZ44_22520.
3,4-Dihydroxyphenylacetaldehyde => 3,4-Dihydroxyphenylacetate. 3,4-Dihydroxyphenylacetaldehyde + NAD+ + H2O <=> 3,4-Dihydroxyphenylacetate + NADH + H+ (R03300, EC 1.2.1.39). Catalysed by phenylacetaldehyde dehydrogenase: FRZ44_13380.
L-Tyrosine => Tyramine. L-Tyrosine <=> Tyramine + CO2 (R00736, EC 4.1.1.28). Catalysed by aromatic-L-amino-acid/L-tryptophan decarboxylase: FRZ44_22520.
Tyramine => 4-Hydroxyphenylacetaldehyde. Tyramine + H2O + Oxygen <=> 4-Hydroxyphenylacetaldehyde + Ammonia + Hydrogen peroxide (R02382, EC 1.4.3.4). Catalysed by monoamine oxidase: FRZ44_13640.
4-Hydroxyphenylacetaldehyde <=> 4-Hydroxyphenylacetate. 4-Hydroxyphenylacetaldehyde + NAD+ + H2O <=> 4-Hydroxyphenylacetate + NADH + H+ (R02695, EC 1.2.1.39). Catalysed by phenylacetaldehyde dehydrogenase: FRZ44_13380.
2,5-Dihydroxybenzoate => Maleylpyruvate. 2,5-Dihydroxybenzoate + Oxygen <=> Maleylpyruvate (R02656, EC 1.13.11.4). Catalysed by gentisate 1,2-dioxygenase: FRZ44_40560.
3-Fumarylpyruvate => Pyruvate + Fumarate. 3-Fumarylpyruvate + H2O <=> Fumarate + Pyruvate (R01085, EC 3.7.1.20). Catalysed by fumarylpyruvate hydrolase: FRZ44_35020.
4-Hydroxyphenylacetate => 3,4-Dihydroxyphenylacetate. 4-Hydroxyphenylacetate + Oxygen + NADH + H+ <=> 3,4-Dihydroxyphenylacetate + NAD+ + H2O (R02698, EC 1.14.14.9). Catalysed by 4-hydroxyphenylacetate 3-monooxygenase: FRZ44_13830.
2,4-Dihydroxyhept-2-enedioate => Succinate semialdehyde. Succinate semialdehyde + Pyruvate <=> 2,4-Dihydroxyhept-2-enedioate (R01647, EC 4.1.2.52). Catalysed by 4-hydroxy-2-oxoheptanedioate aldolase: garL (FRZ44_24110), hpcH (FRZ44_22670), FRZ44_45510.
Succinate semialdehyde => Succinate. Succinate semialdehyde + NAD+ + H2O <=> Succinate + NADH + H+ (R00713, EC 1.2.1.16). Catalysed by succinate-semialdehyde dehydrogenase / glutarate-semialdehyde dehydrogenase: davD (FRZ44_37450).
Succinate semialdehyde => Succinate. Succinate semialdehyde + NADP+ + H2O <=> Succinate + NADPH + H+ (R00714, EC 1.2.1.16, 1.2.1.79). Catalysed by succinate-semialdehyde dehydrogenase / glutarate-semialdehyde dehydrogenase: davD.
Dopamine => 3,4-Dihydroxyphenylacetaldehyde. Dopamine + H2O + Oxygen <=> 3,4-Dihydroxyphenylacetaldehyde + Ammonia + Hydrogen peroxide (R04300, EC 1.4.3.4). Catalysed by monoamine oxidase: FRZ44_13640.
3-Methoxytyramine => 3-Methoxy-4-hydroxyphenylacetaldehyde. 3-Methoxytyramine + H2O + Oxygen <=> 3-Methoxy-4-hydroxyphenylacetaldehyde + Hydrogen peroxide + Ammonia (R04890, EC 1.4.3.4). Catalysed by monoamine oxidase: FRZ44_13640.
L-Noradrenaline => 3,4-Dihydroxymandelaldehyde. L-Noradrenaline + H2O + Oxygen <=> 3,4-Dihydroxymandelaldehyde + Ammonia + Hydrogen peroxide (R02532, EC 1.4.3.4). Catalysed by monoamine oxidase: FRZ44_13640.
L-Normetanephrine => 3-Methoxy-4-hydroxyphenylglycolaldehyde. L-Normetanephrine + H2O + Oxygen <=> 3-Methoxy-4-hydroxyphenylglycolaldehyde + Ammonia + Hydrogen peroxide (R04893, EC 1.4.3.4). Catalysed by monoamine oxidase: FRZ44_13640.
L-Adrenaline => 3,4-Dihydroxymandelaldehyde. L-Adrenaline + H2O + Oxygen <=> 3,4-Dihydroxymandelaldehyde + Methylamine + Hydrogen peroxide (R02919, EC 1.4.3.4). Catalysed by monoamine oxidase: FRZ44_13640.
L-Metanephrine => 3-Methoxy-4-hydroxyphenylglycolaldehyde. L-Metanephrine + H2O + Oxygen <=> 3-Methoxy-4-hydroxyphenylglycolaldehyde + Hydrogen peroxide + Methylamine (R04894, EC 1.4.3.4). Catalysed by monoamine oxidase: FRZ44_13640.
3-Hydroxyphenylacetate => 3,4-Dihydroxyphenylacetate. 3-Hydroxyphenylacetate + Oxygen + NADH + H+ <=> 3,4-Dihydroxyphenylacetate + NAD+ + H2O (R03299, EC 1.14.14.9). Catalysed by 4-hydroxyphenylacetate 3-monooxygenase: FRZ44_13830.
3,4-Dihydroxyphenylethyleneglycol <=> 3,4-Dihydroxymandelaldehyde. 3,4-Dihydroxyphenylethyleneglycol + NAD+ <=> 3,4-Dihydroxymandelaldehyde + NADH + H+ (R04880, EC 1.1.1.1). Catalysed by S-(hydroxymethyl)glutathione dehydrogenase / alcohol dehydrogenase: FRZ44_43020, FRZ44_12320; acetaldehyde dehydrogenase / alcohol dehydrogenase: FRZ44_22030; alcohol dehydrogenase, propanol-preferring: FRZ44_34360, FRZ44_40190.
